2-deoxy-D-ribose 1-phosphate degradation in Neotoma lepida

Class: Carbohydrate degradation. Proteins placed by automatic annotation (unreviewed entries).

Sub-pathway: D-glyceraldehyde 3-phosphate and acetaldehyde from 2-deoxy-alpha-D-ribose 1-phosphate
Step 2 of 2: deoxyribose-phosphate aldolase (EC 4.1.2.4). Genes: A6R68_19762 (A0A1A6HHZ2)
  2-deoxy-D-ribose 5-phosphate = D-glyceraldehyde 3-phosphate + acetaldehyde [RHEA:12821]
